A KEGG organism pathway
Organism: Streptomyces fodineus (Prokaryotes > Bacteria > Actinomycetota > Streptomyces)
The steps and any description are KEGG's general ones. This genome's genes are matched to them by orthology.

[Genes]
- BFF78_33290: proteasome ATPase [K13527]
- BFF78_33310: proteasome subunit alpha [K03432; EC 3.4.25.1]
- BFF78_33305: proteasome subunit beta [K03433; EC 3.4.25.1]

Name of this pathway: Proteasome - Streptomyces fodineus
KEGG pathway spun03050
Class: Genetic Information Processing > Folding, sorting and degradation
